Pentose phosphate pathway in Pectobacterium fontis

Class: Carbohydrate degradation. Proteins placed by automatic annotation (unreviewed entries).

Sub-pathway: D-ribose 5-phosphate from D-ribulose 5-phosphate (non-oxidative stage)
Step 1 of 1: ribose-5-phosphate isomerase (EC 5.3.1.6). Genes: rpiA (OI69_06290, A0A7V8IK28)
  aldehydo-D-ribose 5-phosphate = D-ribulose 5-phosphate [RHEA:14657]

Sub-pathway: D-glyceraldehyde 3-phosphate and beta-D-fructose 6-phosphate from D-ribose 5-phosphate and D-xylulose 5-phosphate (non-oxidative stage)
Step 2 of 3: transaldolase (EC 2.2.1.2). Genes: tal (OI69_08380, A0A7V8IJ79), tal (OI69_06370, A0A7V8L5I4)
  D-sedoheptulose 7-phosphate + D-glyceraldehyde 3-phosphate = D-erythrose 4-phosphate + beta-D-fructose 6-phosphate [RHEA:17053]

Sub-pathway: D-ribulose 5-phosphate from D-glucose 6-phosphate (oxidative stage)
Step 1 of 3: glucose-6-phosphate dehydrogenase (NADP(+)) (EC 1.1.1.49); glucose-6-phosphate dehydrogenase [NAD(P)(+)] (EC 1.1.1.363). Genes: zwf (OI69_00175, A0A7V8IM98)
  D-glucose 6-phosphate + NADP(+) = 6-phospho-D-glucono-1,5-lactone + NADPH + H(+) [RHEA:15841]
Step 2 of 3: 6-phosphogluconolactonase (EC 3.1.1.31). Genes: pgl (OI69_03405, A0A7V8ILC0)
  6-phospho-D-glucono-1,5-lactone + H2O = 6-phospho-D-gluconate + H(+) [RHEA:12556]
Step 3 of 3: phosphogluconate dehydrogenase (NADP(+)-dependent, decarboxylating) (EC 1.1.1.44). Genes: OI69_03235 (A0A7V8ILA5)
  6-phospho-D-gluconate + NADP(+) = D-ribulose 5-phosphate + CO2 + NADPH [RHEA:10116]
